TRNA-queuosine biosynthesis in Mycolicibacterium rhodesiae

Class: tRNA modification. Proteins placed by automatic annotation (unreviewed entries).

Member: tRNA-guanosine(34) preQ1 transglycosylase (EC 2.4.2.29). Genes: tgt (BST42_19460, A0A1X0IRC1)
  7-aminomethyl-7-carbaguanine + guanosine(34) in tRNA = 7-aminomethyl-7-carbaguanosine(34) in tRNA + guanine [RHEA:24104]
